MapMan bin: Cell cycle organisation > germline development > gamete fusion > gamete membrane fusogen (HAP2)
Species: Ananas comosus
Database: MapMan bin assignment (PLAZA 5.0)
Identifier: 13.7.2.1
Parent bin: Cell cycle organisation > germline development > gamete fusion

Genes assigned to this bin (1):
- Aco013817
